Organism: Thermoclostridium caenicola. Proteins placed by automatic annotation (unreviewed entries).

Sub-pathway: (S)-dihydroorotate from bicarbonate
Step 1 of 3: carbamoyl-phosphate synthase (glutamine-hydrolyzing) (EC 6.3.5.5); glutaminase (EC 3.5.1.2). Genes: carA (SAMN05444373_101230, A0A1M6EI74)
  hydrogencarbonate + L-glutamine + 2 ATP + H2O = carbamoyl phosphate + L-glutamate + 2 ADP + phosphate + 2 H(+) [RHEA:18633]
  L-glutamine + H2O = L-glutamate + NH4(+) [RHEA:15889]
Step 1 of 3: carbamoyl-phosphate synthase (glutamine-hydrolyzing) (EC 6.3.5.5); carbamoyl-phosphate synthase (ammonia) (EC 6.3.4.16). Genes: carB (SAMN05444373_101231, A0A1M6EIU3)
  hydrogencarbonate + L-glutamine + 2 ATP + H2O = carbamoyl phosphate + L-glutamate + 2 ADP + phosphate + 2 H(+) [RHEA:18633]
  hydrogencarbonate + NH4(+) + 2 ATP = carbamoyl phosphate + 2 ADP + phosphate + 2 H(+) [RHEA:18029]
Step 2 of 3: aspartate carbamoyltransferase (EC 2.1.3.2). Genes: pyrB (SAMN05444373_101227, A0A1M6EHV3)
  carbamoyl phosphate + L-aspartate = N-carbamoyl-L-aspartate + phosphate + H(+) [RHEA:20013]
Step 3 of 3: dihydroorotase (EC 3.5.2.3). Genes: pyrC (SAMN05444373_101228, A0A1M6EHZ0)
  (S)-dihydroorotate + H2O = N-carbamoyl-L-aspartate + H(+) [RHEA:24296]

Sub-pathway: orotate from (S)-dihydroorotate (NAD(+) route)
Step 1 of 1: dihydroorotate dehydrogenase (NAD(+)) (EC 1.3.1.14). Genes: pyrD (SAMN05444373_10693, A0A1M6K5N5)
  (S)-dihydroorotate + NAD(+) = orotate + NADH + H(+) [RHEA:13513]
  (S)-dihydroorotate + A = orotate + AH2 [RHEA:18073]

Sub-pathway: UMP from orotate
Step 2 of 2: orotidine-5'-phosphate decarboxylase (EC 4.1.1.23). Genes: pyrF (SAMN05444373_101229, A0A1M6EI26)
  orotidine 5'-phosphate + H(+) = UMP + CO2 [RHEA:11596]

Not placed at a step:
Other members. Genes: pyrK (SAMN05444373_10694, A0A1M6K5R2)

Pathway: UMP biosynthesis via de novo pathway (pyrimidine metabolism) in Thermoclostridium caenicola.
